# Cadherin signaling - Lineus longissimus (bootlace worm)
KEGG pathway llon04519
Organism: Lineus longissimus (bootlace worm) (Eukaryotes > Animals > other Protostomes > Ribbon worms)
Genes are placed on KEGG's reference pathway by orthology. The organism may not use every step.

Interactions and regulation (reference wiring, genes placed by orthology):
- The complex of 135497586 [ABI2] + 135491966 [NCKAP1] + 135493084 [CYFIP]/135493152 [CYFIP] activates 135501555 [ARPC5] group (135501555 [ARPC5], 135491293 [ARPC4], 135483293 [ARPC3], 135484932 [ARPC1A_B], 135499522 [ACTR3], 135484552 [ACTR2], 135500095 [ARPC2]).
- 135501555 [ARPC5] group activates 135484479 [ACTB_G1] group (135484479 [ACTB_G1], 135485182 [ACTB_G1], 135487102 [ACTB_G1], 135488985 [ACTB_G1], 135489178 [ACTB_G1], 135489188 [ACTB_G1], 135493287 [ACTB_G1], 135493292 [ACTB_G1], 135494410 [ACTB_G1], 135497108 [ACTB_G1]).
- 135491241 [WNT16] group (135491241 [WNT16], 135497351 [WNT4], 135501363 [WNT4], 135499576 [WNT1], 135491183 [WNT2], 135491352 [WNT5], 135499927 [WNT6], 135491511 [WNT7], 135490030 [WNT8], 135499921 [WNT10], 135494936 [WNT11], 135499706 [WNT9]) activates the complex of 135493037 [LRP5_6] + 135488239 [FZD9_10] group (135488239 [FZD9_10], 135499591 [FZD5_8], 135499685 [FZD1_7], 135488720 [FZD4]).
- The complex of 135493037 [LRP5_6] + 135488239 [FZD9_10] group activates 135497331 [DVL].
- 135497331 [DVL] inhibits the complex of 135502003 [GSK3B] + 135485252 [AXIN1].
- 135493051 [CTNND2] activates 135501771 [VAV].
- 135493051 [CTNND2] inhibits 135491155 [RHOA]/135501158 [RHOA]/135501307 [RHOA].
- 135501771 [VAV] activates 135485239 [CDC42]/135485241 [CDC42]/135497362 [CDC42] and 135492021 [RAC1] group (135492021 [RAC1], 135492560 [RAC1], 135495184 [RAC1], 135501295 [RAC1], 135501383 [RAC1], 135501915 [RAC1], 135501916 [RAC1], 135501917 [RAC1], 135501921 [RAC1]).
- 135491155 [RHOA]/135501158 [RHOA]/135501307 [RHOA] activates 135487037 [ROCK1].
- 135487037 [ROCK1] indirectly activates 135494706 [IKBKA].
- 135494706 [IKBKA] activates 135485142 [NFKBIA] by phosphorylation.
- 135499307 [CTNNB1] indirectly activates 135499307 [CTNNB1].
- 135499307 [CTNNB1] dissociates from 135488983 [CTNNA].
- 135499307 [CTNNB1] activates the complex of 135489670 [TCF7L2] + 135493179 [EP300].
- 135488983 [CTNNA] inhibits 135494706 [IKBKA].
- 135502003 [GSK3B] inhibits 135499307 [CTNNB1] by phosphorylation.
- 135485252 [AXIN1] activates the complex of 135502003 [GSK3B] + 135488932 [CSNK1A]/135496337 [CSNK1A].
- 135493051 [CTNND2] activates 135491978 [ARHGAP35].
- 135491978 [ARHGAP35] inhibits 135491155 [RHOA]/135501158 [RHOA]/135501307 [RHOA].
- 135499307 [CTNNB1] binds 135488983 [CTNNA].
- 135488983 [CTNNA] binds 135495587 [AJUBA], 135484479 [ACTB_G1] group and 135488708 [AF6] group (135488708 [AF6], 135498551 [TJP1], 135492248 [VCL], 135485553 [ACTN1_4]).
- 135488983 [CTNNA] activates 135483229 [NF2].
- 135495587 [AJUBA] indirectly activates the complex of 135487556 [TEAD] + 135494981 [YAP1].
- 135495587 [AJUBA] inhibits the complex of 135487528 [LATS1_2] + 135490753 [MOB1].
- The complex of 135487528 [LATS1_2] + 135490753 [MOB1] inhibits the complex of 135487556 [TEAD] + 135494981 [YAP1] by phosphorylation.
- 135488708 [AF6] group binds 135484479 [ACTB_G1] group.
- 135483229 [NF2] activates 135503318 [STK3].
- 135503318 [STK3] activates 135487528 [LATS1_2] by phosphorylation.
- 135493238 [PCDHD1] inhibits 135483112 [PPP1C] group (135483112 [PPP1C], 135484409 [PPP1C], 135485431 [PPP1C], 135485514 [PPP1C]) and 135499307 [CTNNB1].
- 135499658 [EGFR] indirectly activates 135487429 [RRAS2]/135500433 [MRAS]/135492058 [KRAS].
- 135482793 [MAP2K2] activates 135483323 [ERK] by phosphorylation.
- The complex of 135497586 [ABI2] + 135491966 [NCKAP1] + 135493084 [CYFIP]/135493152 [CYFIP] activates 135501555 [ARPC5] group.
- 135484479 [ACTB_G1] group indirectly activates 135493190 [GABRA] group (135493190 [GABRA], 135493945 [GABRA], 135494001 [GABRA], 135493999 [GABRB], 135494000 [GABRB]).
- 135491976 [SHOC2] activates 135487429 [RRAS2]/135500433 [MRAS]/135492058 [KRAS].
- 135492169 [USH1C]/135488087 [USH1G] binds 135483410 [MYO1] group (135483410 [MYO1], 135497797 [MYO1], 135500291 [MYO1], 135495057 [MYO7A]).
- 135491241 [WNT16] group activates the complex of 135493037 [LRP5_6] + 135488239 [FZD9_10] group.
- The complex of 135493037 [LRP5_6] + 135488239 [FZD9_10] group indirectly activates 135499307 [CTNNB1].
- 135499307 [CTNNB1] activates the complex of 135489670 [TCF7L2] + 135493179 [EP300].
- 135493911 [DCHS1_2] binds 135487504 [FAT4]/135487830 [FAT4]/135493193 [FAT4].
- 135487504 [FAT4]/135487830 [FAT4]/135493193 [FAT4] binds 135494263 [AMOTL], 135484381 [MPP5] and 135497201 [RERE].
- 135491700 [CELSR1] binds the complex of 135491700 [CELSR1] + 135502007 [VANGL].
- 135493151 [FAT1_3] binds 135497201 [RERE] and 135497586 [ABI2] group (135497586 [ABI2], 135491966 [NCKAP1], 135493084 [CYFIP], 135493152 [CYFIP]).
- 135502007 [VANGL] activates 135491383 [PRICKLE].
- 135491352 [WNT5]/135494936 [WNT11] activates the complex of 135491700 [CELSR1] + 135488239 [FZD9_10] group.
- The complex of 135491700 [CELSR1] + 135488239 [FZD9_10] group activates the complex of 135497331 [DVL] + 135487549 [ANKRD6].
- The complex of 135497331 [DVL] + 135487549 [ANKRD6] activates 135484194 [DAAM].
- The complex of 135497331 [DVL] + 135487549 [ANKRD6] indirectly activates 135492021 [RAC1] group.
- 135484194 [DAAM] dissociates from 135491155 [RHOA]/135501158 [RHOA]/135501307 [RHOA].
- 135491155 [RHOA]/135501158 [RHOA]/135501307 [RHOA] indirectly activates 135491337 [JNK].
- 135492021 [RAC1] group indirectly activates 135491337 [JNK].

Genes:
- 135493051: catenin delta-2-like isoform X1 [K23491]
- 135501771: guanine nucleotide exchange factor VAV3-like isoform X1 [K05730]
- 135485239: cdc42 homolog isoform X1 [K04393]
- 135485241: cdc42 homolog [K04393]
- 135497362: cdc42 homolog [K04393]
- 135492021: ras-related C3 botulinum toxin substrate 1-like [K04392]
- 135492560: ras-related protein Rac1 isoform X1 [K04392]
- 135495184: ras-related C3 botulinum toxin substrate 2-like [K04392]
- 135501295: ras-related C3 botulinum toxin substrate 1-like [K04392]
- 135501383: ras-related C3 botulinum toxin substrate 1-like [K04392]
- 135501915: ras-related protein Rac1-like [K04392]
- 135501916: ras-related protein Rac1-like [K04392]
- 135501917: ras-related protein Rac1-like [K04392]
- 135501921: ras-related C3 botulinum toxin substrate 1-like [K04392]
- 135491155: ras-like GTP-binding protein RHO isoform X1 [K04513]
- 135501158: ras-like GTP-binding protein Rho1 [K04513]
- 135501307: ras-like GTP-binding protein Rho1 [K04513]
- 135487037: rho-associated protein kinase 2-like isoform X1 [K04514; EC 2.7.11.39]
- 135499307: catenin beta-like [K02105]
- 135491183: protein Wnt-2b-A-like isoform X1 [K00182]
- 135497351: protein Wnt-4-like isoform X1 [K00408]
- 135501363: protein Wnt-4-like [K00408]
- 135491352: protein Wnt-5a-like [K00444]
- 135499927: protein Wnt-6-like [K00445]
- 135491511: protein Wnt-7b-like isoform X1 [K00572]
- 135490030: protein Wnt-8b-like isoform X1 [K00714]
- 135499706: protein Wnt-9a-like [K01064]
- 135499921: protein Wnt-10b-like isoform X1 [K01357]
- 135494936: protein Wnt-11b-2-like isoform X1 [K01384]
- 135491241: protein Wnt-16-like [K01558]
- 135499576: protein Wnt-1-like [K03209]
- 135488720: frizzled-4-like [K02354]
- 135499591: frizzled-5-like [K02375]
- 135499685: frizzled-2-like [K02432]
- 135488239: frizzled-9-like [K02842]
- 135493037: low-density lipoprotein receptor-related protein 6-like [K03068]
- 135497331: segment polarity protein dishevelled homolog DVL-3-like isoform X1 [K02353]
- 135502003: glycogen synthase kinase-3 beta-like isoform X1 [K03083; EC 2.7.11.26]
- 135485252: axin-1-like isoform X1 [K02157]
- 135489670: transcription factor 7-like 2 isoform X1 [K04491]
- 135493179: CREB-binding protein-like isoform X1 [K04498; EC 2.3.1.48]
- 135488983: catenin alpha-2-like isoform X1 [K05691]
- 135494706: inhibitor of nuclear factor kappa-B kinase subunit alpha-like isoform X1 [K04467; EC 2.7.11.10]
- 135485142: NF-kappa-B inhibitor alpha-like [K04734]
- 135483229: merlin-like isoform X1 [K16684]
- 135490753: MOB kinase activator 1B [K06685]
- 135487528: serine/threonine-protein kinase LATS1-like [K08791; EC 2.7.11.1]
- 135503318: serine/threonine-protein kinase 3-like isoform X1 [K04412]
- 135494981: transcriptional coactivator YAP1-like isoform X1 [K16687]
- 135487556: transcriptional enhancer factor TEF-1-like isoform X1 [K09448]
- 135495587: paxillin-B-like [K16682]
- 135484479: actin-2 [K05692]
- 135485182: actin-57B-like [K05692]
- 135487102: actin, non-muscle 6.2-like [K05692]
- 135488985: actin CyI, cytoplasmic-like [K05692]
- 135489178: actin, cytoskeletal 1A [K05692]
- 135489188: actin, cytoplasmic [K05692]
- 135493287: actin, cytoplasmic 2-like [K05692]
- 135493292: actin-2-like isoform X1 [K05692]
- 135494410: actin-1 [K05692]
- 135497108: actin, cytoplasmic-like [K05692]
- 135488708: afadin-like isoform X1 [K05702]
- 135498551: tight junction protein ZO-1-like isoform X1 [K05701]
- 135492248: vinculin-like isoform X1 [K05700]
- 135485553: alpha-actinin-like isoform X1 [K05699]
- 135491978: rho GTPase-activating protein 190-like isoform X1 [K05732]
- 135499658: epidermal growth factor receptor-like isoform X1 [K04361; EC 2.7.10.1]
- 135502861: hepatocyte growth factor receptor-like isoform X1 [K05099; EC 2.7.10.1]
- 135492058: GTPase HRas isoform X1 [K07827]
- 135500433: ras-related protein M-Ras-like [K07831]
- 135487429: ras-related protein R-Ras2-like [K07830]
- 135482793: dual specificity mitogen-activated protein kinase kinase 1-like [K04369; EC 2.7.12.2]
- 135483323: mitogen-activated protein kinase 3-like [K04371; EC 2.7.11.24]
- 135491976: leucine-rich repeat protein SHOC-2-like [K19613]
- 135500798: 14-3-3 protein zeta-like [K16197]
- 135500881: 14-3-3 protein beta/alpha-1-like isoform X1 [K16197]
- 135502710: 14-3-3 protein zeta-like [K16197]
- 135503580: 14-3-3-like protein 1 isoform X1 [K16197]
- 135503581: 14-3-3 protein gamma-like [K16197]
- 135483413: 14-3-3 protein epsilon-like isoform X1 [K06630]
- 135483341: sodium channel protein 1 brain-like isoform X1 [K04838]
- 135491966: nck-associated protein 1-like isoform X1 [K05750]
- 135497586: abl interactor 2-like isoform X1 [K05751]
- 135493084: cytoplasmic FMR1-interacting protein 2-like isoform X1 [K05749]
- 135493152: cytoplasmic FMR1-interacting protein-like isoform X1 [K05749]
- 135484552: actin-related protein 2 [K17260]
- 135499522: actin-related protein 3 [K18584]
- 135484932: actin-related protein 2/3 complex subunit 1A-A-like isoform X1 [K05757]
- 135500095: actin-related protein 2/3 complex subunit 2-like isoform X1 [K05758]
- 135483293: actin-related protein 2/3 complex subunit 3-like isoform X1 [K05756]
- 135491293: actin-related protein 2/3 complex subunit 4 [K05755]
- 135501555: actin-related protein 2/3 complex subunit 5-B-like [K05754]
- 135486203: focal adhesion kinase 1-like isoform X1 [K05725; EC 2.7.10.2]
- 135488932: casein kinase I [K08957; EC 2.7.11.1]
- 135496337: casein kinase I-like [K08957; EC 2.7.11.1]
- 135498561: disintegrin and metalloproteinase domain-containing protein 10-like [K06704; EC 3.4.24.81]
- 135498911: disintegrin and metalloproteinase domain-containing protein 10-like [K06704; EC 3.4.24.81]
- 135484392: presenilin-2-like isoform X1 [K04505; EC 3.4.23.-]
- 135502352: gamma-secretase subunit pen-2-like [K06170]
- 135502320: nicastrin-like [K06171]
- 135492176: gamma-secretase subunit Aph-1-like [K06172]
- 135493238: protocadherin-1-like isoform X1 [K16498]
- 135483112: serine/threonine-protein phosphatase alpha-2 isoform isoform X1 [K06269; EC 3.1.3.16]
- 135484409: uncharacterized protein LOC135484409 [K06269; EC 3.1.3.16]
- 135485431: serine/threonine-protein phosphatase PP1-beta catalytic subunit-like [K06269; EC 3.1.3.16]
- 135485514: serine/threonine-protein phosphatase PP1-beta catalytic subunit [K06269; EC 3.1.3.16]
- 135494921: tyrosine-protein kinase RYK-like [K05128; EC 2.7.10.1]
- 135490958: mitogen-activated protein kinase 12-like [K04441; EC 2.7.11.24]
- 135491413: mitogen-activated protein kinase 14A-like isoform X1 [K04441; EC 2.7.11.24]
- 135493190: gamma-aminobutyric acid receptor subunit alpha-5-like [K05175]
- 135493945: gamma-aminobutyric acid receptor alpha-like isoform X1 [K05175]
- 135494001: gamma-aminobutyric acid receptor subunit alpha-6-like isoform X1 [K05175]
- 135493999: gamma-aminobutyric acid receptor subunit beta-like isoform X1 [K05181]
- 135494000: gamma-aminobutyric acid receptor subunit beta-like isoform X1 [K05181]
- 135492169: harmonin-like isoform X1 [K21877]
- 135488087: pre-mRNA splicing regulator USH1G-like [K21878]
- 135495057: myosin-VIIa-like isoform X1 [K10359]
- 135483410: unconventional myosin-Ie-like isoform X1 [K10356]
- 135497797: unconventional myosin-Ia-like [K10356]
- 135500291: unconventional myosin-Id-like [K10356]
- 135490736: LHFPL tetraspan subfamily member 3 protein-like isoform X1 [K23893]
- 135494621: LHFPL tetraspan subfamily member 6 protein-like [K23893]
- 135487822: transmembrane channel-like protein 7 isoform X1 [K21988]
- 135487866: transmembrane channel-like protein 5 isoform X1 [K21988]
- 135496829: transmembrane channel-like protein 3 isoform X1 [K21988]
- 135498635: transmembrane channel-like protein 7 [K21988]
- 135502855: calcium and integrin-binding family member 2-like [K23837]
- 135493911: protein dachsous-like [K16507]
- 135487504: protocadherin Fat 4-like [K16669]
- 135487830: protocadherin Fat 4-like [K16669]
- 135493193: cadherin-related tumor suppressor-like [K16669]
- 135494263: angiomotin-like isoform X1 [K06104]
- 135484381: protein PALS1-like isoform X1 [K06091]
- 135497201: arginine-glutamic acid dipeptide repeats protein-like [K05628]
- 135493151: protocadherin Fat 1-like isoform X1 [K16506]
- 135491700: cadherin EGF LAG seven-pass G-type receptor 2-like isoform X1 [K04600]
- 135502007: vang-like protein 2 [K04510]
- 135491383: prickle planar cell polarity protein 3-like isoform X1 [K04511]
- 135487549: uncharacterized protein DDB_G0287625-like [K21435]
- 135484194: disheveled-associated activator of morphogenesis 1-like [K04512]
- 135491337: stress-activated protein kinase JNK-like isoform X1 [K04440; EC 2.7.11.24]
